AMP biosynthesis via de novo pathway in Tianweitania populi

Class: Purine metabolism. Proteins placed by automatic annotation (unreviewed entries).

Sub-pathway: AMP from IMP
Step 1 of 2: adenylosuccinate synthase (EC 6.3.4.4). Genes: purA (GCM10016234_31890, A0A8J3DZY3)
  IMP + L-aspartate + GTP = N(6)-(1,2-dicarboxyethyl)-AMP + GDP + phosphate + 2 H(+) [RHEA:15753]
Step 2 of 2: adenylosuccinate lyase (EC 4.3.2.2). Genes: purB (GCM10016234_07060, A0A8J3DNV7)
  N(6)-(1,2-dicarboxyethyl)-AMP = fumarate + AMP [RHEA:16853]
  (2S)-2-[5-amino-1-(5-phospho-beta-D-ribosyl)imidazole-4-carboxamido]succinate = 5-amino-1-(5-phospho-beta-D-ribosyl)imidazole-4-carboxamide + fumarate [RHEA:23920]
